EMBL GEMs Pleomorphomonas koreensis DSM 23070: Sulfur metabolism
Organism: Pleomorphomonas koreensis DSM 23070
3 reactions and 1 gene.
The model file names no subsystems; reactions are grouped by the subsystem or pathway that their identifiers have in BiGG, VMH, KEGG or MetaCyc, so a group may be only a fragment of its pathway.

1. Adenosine 5'-phosphosulfate reductase;, EC 1.8.4.10
   Adenosine 5'-phosphosulfate + Reduced thioredoxin -> AMP + 2 H+ + Sulfite + Oxidized thioredoxin  (cytosol)
   Genes: WP_026784419.1

2. Sulfite reductase (ferredoxin dependent)
   8 H+ + Sulfite + 3 Ferredoxin (reduced form 4:2) -> 3 H2O + Hydrogen sulfide + 3 Ferredoxin (oxidized form 4:2)  (cytosol)

3. Metanesulfonate reductase  NADPH2, EC 1.8.2.2
   3 H2O + 3 NADP+ + Methanethiol <-> 4 H+ + Methanesulfonate + 3 NADPH  (cytosol)